Organism: Paenalicyclobacillus macrosporangiidus. Proteins placed by automatic annotation (unreviewed entries).

Sub-pathway: acetyl-CoA from myo-inositol
Step 7 of 7: methylmalonate-semialdehyde dehydrogenase (CoA acylating) (EC 1.2.1.27). Genes: iolA (SAMN05421543_11178, A0A1I7JRK0)
  2-methyl-3-oxopropanoate + NAD(+) + CoA + H2O = propanoyl-CoA + hydrogencarbonate + NADH + H(+) [RHEA:20804]
  3-oxopropanoate + NAD(+) + CoA + H2O = hydrogencarbonate + acetyl-CoA + NADH + H(+) [RHEA:76615]

Pathway: myo-inositol degradation into acetyl-CoA (polyol metabolism) in Paenalicyclobacillus macrosporangiidus.
